One subsystem of AGORA2 Staphylococcus warneri L37603, a genome-scale metabolic model of Staphylococcus warneri L37603, version 2.01: 23 reactions and 15 genes.

- 2 ATP + L-glutamine + H2O + Bicarbonate -> 2 ADP + Carbamoyl phosphate + L-glutamate + 2 H+ + phosphate in the cytosol. Carbamoyl-Phosphate Synthase (Glutamine-Hydrolysing) (EC 6.3.5.5), encoded by 596319.3.510_1.peg or 596319.3.511_4.peg. Rhea 18636; KEGG R00575; MetaNetX MNXR96485.
- L-aspartate + Carbamoyl phosphate -> N-Carbamoyl-L-aspartate + H+ + phosphate in the cytosol. aspartate carbamoyltransferase (EC 2.1.3.2), encoded by 596319.3.513_5.peg. Rhea 20016; KEGG R01397; MetaNetX MNXR96080.
- (S)-dihydroorotate + H2O <-> N-Carbamoyl-L-aspartate + H+ in the cytosol. Dihydroorotase (EC 3.5.2.3), encoded by 596319.3.512_6.peg. Rhea 24299; KEGG R01993; MetaNetX MNXR97428.
- ATP + L-glutamine + H2O + UTP -> ADP + CTP + L-glutamate + 2 H+ + phosphate in the cytosol. CTP Synthase (Glutamine) (EC 6.3.4.2), encoded by 596319.3.1584_19.peg. Rhea 26429; KEGG R00573; MetaNetX MNXR96945.
- (S)-dihydroorotate + Ubiquinone-8 -> Orotate + Ubiquinol-8 in the cytosol. dihydoorotic acid dehydrogenase (quinone8) (EC 1.3.5.2), encoded by 596319.3.75_7.peg. MetaNetX MNXR68704.
- Orotate + 5-Phospho-alpha-D-ribose 1-diphosphate -> Orotidine 5-phosphate + Diphosphate in the cytosol. Orotidine-5-phosphate pyrophosphate phosphoribosyltransferase (EC 2.4.2.10), encoded by 596319.3.508_13.peg. MetaNetX MNXR69599.
- H+ + Orotidine 5-phosphate -> CO2 + UMP in the cytosol. Orotidine-5-Phosphate Decarboxylase (EC 4.1.1.23), encoded by 596319.3.509_14.peg. Rhea 11599; KEGG R00965; MetaNetX MNXR102190.
- (S)-dihydroorotate + Menaquinone 8 -> Menaquinol 8 + Orotate in the cytosol. dihydroorotic acid (menaquinone-8) (EC 1.3.5.2), encoded by 596319.3.75_7.peg. MetaNetX MNXR26702.
- ATP + Uridine -> ADP + H+ + UMP in the cytosol. Uridine Kinase (ATP:Uridine) (EC 2.7.1.213, 2.7.1.48), encoded by STAWA0001_RS08755 or WP_002451828.1. KEGG R00964; MetaNetX MNXR105162.
- Cytidine + dCTP -> CMP + dCDP + H+ in the cytosol. cytidine kinase (dCTP:Cytidine) (EC 2.7.1.48), encoded by STAWA0001_RS08755. MetaNetX MNXR73903.
- Cytidine + dUTP -> CMP + dUDP + H+ in the cytosol. cytidine kinase (dUTP:Cytidine) (EC 2.7.1.48), encoded by STAWA0001_RS08755. MetaNetX MNXR73904.
- Cytidine + dATP -> CMP + dADP + H+ in the cytosol. cytidine kinase (dATP:Cytidine) (EC 2.7.1.48), encoded by STAWA0001_RS08755. MetaNetX MNXR59265.
- Cytidine + dGTP -> CMP + dGDP + H+ in the cytosol. cytidine kinase (dGTP:Cytidine) (EC 2.7.1.48), encoded by STAWA0001_RS08755. MetaNetX MNXR73843.
- Cytidine + dTTP -> CMP + dTDP + H+ in the cytosol. cytidine kinase (dTTP:Cytidine) (EC 2.7.1.48), encoded by STAWA0001_RS08755. MetaNetX MNXR73844.
- GTP + Uridine -> GDP + H+ + UMP in the cytosol. uridine kinase (GTP:Uridine) (EC 2.7.1.48), encoded by STAWA0001_RS08755 or WP_002451828.1. KEGG R00968; MetaNetX MNXR105163.
- ITP(3-) + Uridine -> H+ + IDP(3-) + UMP in the cytosol. uridine kinase (ITP:Uridine) (EC 2.7.1.48), encoded by STAWA0001_RS08755 or WP_002451828.1. KEGG R00970; MetaNetX MNXR105164.
- Uridine + UTP -> H+ + UDP + UMP in the cytosol. uridine kinase (UTP:Uridine) (EC 2.7.1.48), encoded by STAWA0001_RS08755. MetaNetX MNXR73712.
- dCTP + Uridine -> dCDP + H+ + UMP in the cytosol. uridine kinase (dCTP:Uridine) (EC 2.7.1.48), encoded by STAWA0001_RS08755. MetaNetX MNXR73895.
- dUTP + Uridine -> dUDP + H+ + UMP in the cytosol. uridine kinase (dUTP:Uridine) (EC 2.7.1.48), encoded by STAWA0001_RS08755. MetaNetX MNXR73896.
- dATP + Uridine -> dADP + H+ + UMP in the cytosol. uridine kinase (dATP:Uridine) (EC 2.7.1.48), encoded by STAWA0001_RS08755. MetaNetX MNXR59266.
- dGTP + Uridine -> dGDP + H+ + UMP in the cytosol. uridine kinase (dGTP:Uridine) (EC 2.7.1.48), encoded by STAWA0001_RS08755. MetaNetX MNXR73814.
- dTTP + Uridine -> dTDP + H+ + UMP in the cytosol. uridine kinase (dTTP:Uridine) (EC 2.7.1.48), encoded by STAWA0001_RS08755. MetaNetX MNXR73845.
- alpha-D-Ribose 5-phosphate + uracil <-> H2O + Pseudouridine 5-phosphate in the cytosol. yUMP synthetase (EC 4.2.1.70), encoded by (STAWA0001_RS01990 and STAWA0001_RS02230) or (unknown gene and STAWA0001_RS10490 and STAWA0001_RS05115 and unknown gene and STAWA0001_RS02595 and unknown gene). MetaNetX MNXR70083.

Genes: 596319.3.513_5.peg, 596319.3.510_1.peg, 596319.3.511_4.peg, 596319.3.1584_19.peg, 596319.3.75_7.peg, 596319.3.512_6.peg, 596319.3.509_14.peg, 596319.3.508_13.peg, STAWA0001_RS08755, WP_002451828.1, STAWA0001_RS01990, STAWA0001_RS02230, STAWA0001_RS10490, STAWA0001_RS05115, STAWA0001_RS02595

Subsystem: Pyrimidine synthesis